Organism: Populus trichocarpa
Source: MapMan bin assignment (PLAZA 5.0)

Genes assigned to this bin (1):
- LOC7454930 (ribonuclease II, chloroplastic/mitochondrial)

MapMan bin: RNA processing > organelle machinery > ribonuclease activities > exoribonuclease (RNase R)
Identifier: 16.11.1.2
Parent bin: RNA processing > organelle machinery > ribonuclease activities
